N(7)-methylguanine-tRNA biosynthesis in Cannabis sativa

Class: tRNA modification. Proteins placed by automatic annotation (unreviewed entries).

Member: tRNA (guanine(46)-N(7))-methyltransferase (EC 2.1.1.33). Genes: G4B88_015667 (A0A7J6H675), evm.TU.10.2210 (A0A803QMK5)
  guanosine(46) in tRNA + S-adenosyl-L-methionine = N(7)-methylguanosine(46) in tRNA + S-adenosyl-L-homocysteine [RHEA:42708]
Other members. Genes: G4B88_002659 (A0A7J6DQA2), G4B88_017202 (A0A7J6G0H3), LOC115703913 (A0A803NRK8)
